Organism: Aliarcobacter butzleri RM4018. Proteins placed by automatic annotation (unreviewed entries).

Sub-pathway: 5-phospho-alpha-D-ribose 1-diphosphate from D-ribose 5-phosphate (route I)
Step 1 of 1: ribose-phosphate diphosphokinase (EC 2.7.6.1). Genes: prsA (Abu_0482, A8ES33)
  D-ribose 5-phosphate + ATP = 5-phospho-alpha-D-ribose 1-diphosphate + AMP + H(+) [RHEA:15609]

Pathway: 5-phospho-alpha-D-ribose 1-diphosphate biosynthesis (metabolic intermediate biosynthesis) in Aliarcobacter butzleri RM4018.
